Protein lipoylation via endogenous pathway in Paracidovorax wautersii

Class: Protein modification. Proteins placed by automatic annotation (unreviewed entries).

Sub-pathway: protein N(6)-(lipoyl)lysine from octanoyl-[acyl-carrier-protein]
Step 1 of 2: lipoyl(octanoyl) transferase (EC 2.3.1.181). Genes: lipB (SAMN04489711_115121, A0A1I2GN23)
  octanoyl-[ACP] + L-lysyl-[protein] = N(6)-octanoyl-L-lysyl-[protein] + holo-[ACP] + H(+) [RHEA:17665]
Step 2 of 2: lipoyl synthase (EC 2.8.1.8). Genes: lipA (SAMN04489711_115122, A0A1I2GMT3)
  [[Fe-S] cluster scaffold protein carrying a second [4Fe-4S](2+) cluster] + N(6)-octanoyl-L-lysyl-[protein] + 2 oxidized [2Fe-2S]-[ferredoxin] + 2 S-adenosyl-L-methionine + 4 H(+) = [[Fe-S] cluster scaffold protein] + N(6)-[(R)-dihydrolipoyl]-L-lysyl-[protein] + 4 Fe(3+) + 2 hydrogen sulfide + 2 5'-deoxyadenosine + 2 L-methionine + 2 reduced [2Fe-2S]-[ferredoxin] [RHEA:16585]
